Coenzyme A biosynthesis in Pantoea agglomerans

Class: Cofactor biosynthesis. Proteins placed by automatic annotation (unreviewed entries).

Sub-pathway: CoA from (R)-pantothenate
Step 1 of 5: pantothenate kinase (EC 2.7.1.33). Genes: coaA (NCTC9381_05002, A0A379AMI0)
  (R)-pantothenate + ATP = (R)-4'-phosphopantothenate + ADP + H(+) [RHEA:16373]
Step 4 of 5: pantetheine-phosphate adenylyltransferase (EC 2.7.7.3). Genes: coaD (NCTC9381_00187, A0A379A947)
  (R)-4'-phosphopantetheine + ATP + H(+) = 3'-dephospho-CoA + diphosphate [RHEA:19801]
Step 5 of 5: dephospho-CoA kinase (EC 2.7.1.24). Genes: coaE (NCTC9381_04352, A0A379AKP4)
  3'-dephospho-CoA + ATP = ADP + CoA + H(+) [RHEA:18245]
